Organism: Equus caballus

Receptors in cell-cell communication lists:
1. CALCR: listed by ConnectomeDB2025; inferred from the human pair; PMID 15692146
2. CALCRL: listed by ConnectomeDB2025; inferred from the human pair; PMID 27784654
3. RAMP1: listed by ConnectomeDB2025; inferred from the human pair; PMID 15692146, 18599553, 27784654, 9620797
4. RAMP3: listed by ConnectomeDB2025; inferred from the human pair; PMID 15692146, 18599553, 26423127

Ligand: CALCB
Protein name: Calcitonin gene-related peptide 2